One subsystem of AGORA2 Aliivibrio salmonicida LFI1238, a genome-scale metabolic model of Aliivibrio salmonicida LFI1238, version 2.01: 18 reactions and 6 genes.

1. Hydrolysis of L-alanyl-L-aspartate, EC 3.4.11.23
   L-alanyl-L-aspartate + H2O <=> L-alanine + L-aspartate  (cytosol)
   Genes: Aliivibrio_salmonicida_LFI1238__.RAST.CDS.2577 or Aliivibrio_salmonicida_LFI1238__.RAST.CDS.561 or (Aliivibrio_salmonicida_LFI1238__.RAST.CDS.1644 or Aliivibrio_salmonicida_LFI1238__.RAST.CDS.1645) or Aliivibrio_salmonicida_LFI1238__.RAST.CDS.1030 or Aliivibrio_salmonicida_LFI1238__.RAST.CDS.764
   MetaNetX MNXR63966

2. Hydrolysis of L-alanyl-L-glutamine, EC 3.4.11.23
   L-alanyl-L-glutamine + H2O <=> L-alanine + L-glutamine  (cytosol)
   Genes: Aliivibrio_salmonicida_LFI1238__.RAST.CDS.2577 or Aliivibrio_salmonicida_LFI1238__.RAST.CDS.561 or (Aliivibrio_salmonicida_LFI1238__.RAST.CDS.1644 or Aliivibrio_salmonicida_LFI1238__.RAST.CDS.1645) or Aliivibrio_salmonicida_LFI1238__.RAST.CDS.1030 or Aliivibrio_salmonicida_LFI1238__.RAST.CDS.764
   MetaNetX MNXR63967

3. Hydrolysis of L-alanyl-L-glutamate, EC 3.4.11.23
   L-alanyl-L-glutamate + H2O <=> L-alanine + L-glutamate  (cytosol)
   Genes: Aliivibrio_salmonicida_LFI1238__.RAST.CDS.2577 or Aliivibrio_salmonicida_LFI1238__.RAST.CDS.561 or (Aliivibrio_salmonicida_LFI1238__.RAST.CDS.1644 or Aliivibrio_salmonicida_LFI1238__.RAST.CDS.1645) or Aliivibrio_salmonicida_LFI1238__.RAST.CDS.1030 or Aliivibrio_salmonicida_LFI1238__.RAST.CDS.764
   MetaNetX MNXR46338

4. Hydrolysis of L-alanylglycine, EC 3.4.11.23
   L-alanylglycine + H2O <=> L-alanine + Glycine  (cytosol)
   Genes: Aliivibrio_salmonicida_LFI1238__.RAST.CDS.2577 or Aliivibrio_salmonicida_LFI1238__.RAST.CDS.561 or (Aliivibrio_salmonicida_LFI1238__.RAST.CDS.1645 or Aliivibrio_salmonicida_LFI1238__.RAST.CDS.1644) or Aliivibrio_salmonicida_LFI1238__.RAST.CDS.1030 or Aliivibrio_salmonicida_LFI1238__.RAST.CDS.764
   MetaNetX MNXR63968

5. Hydrolysis of L-alanyl-L-histidine, EC 3.4.11.23
   L-alanyl-L-histidine + H2O <=> L-alanine + L-histidine  (cytosol)
   Genes: Aliivibrio_salmonicida_LFI1238__.RAST.CDS.2577 or Aliivibrio_salmonicida_LFI1238__.RAST.CDS.561 or (Aliivibrio_salmonicida_LFI1238__.RAST.CDS.1644 or Aliivibrio_salmonicida_LFI1238__.RAST.CDS.1645) or Aliivibrio_salmonicida_LFI1238__.RAST.CDS.1030 or Aliivibrio_salmonicida_LFI1238__.RAST.CDS.764
   MetaNetX MNXR63969

6. Hydrolysis of L-alanyl-L-leucine, EC 3.4.11.23
   L-alanyl-L-leucine + H2O <=> L-alanine + L-leucine  (cytosol)
   Genes: Aliivibrio_salmonicida_LFI1238__.RAST.CDS.2577 or Aliivibrio_salmonicida_LFI1238__.RAST.CDS.561 or (Aliivibrio_salmonicida_LFI1238__.RAST.CDS.1644 or Aliivibrio_salmonicida_LFI1238__.RAST.CDS.1645) or Aliivibrio_salmonicida_LFI1238__.RAST.CDS.1030 or Aliivibrio_salmonicida_LFI1238__.RAST.CDS.764
   MetaNetX MNXR14387

7. Hydrolysis of L-alanyl-L-threonine, EC 3.4.11.23
   L-alanyl-L-threonine + H2O <=> L-alanine + L-threonine  (cytosol)
   Genes: Aliivibrio_salmonicida_LFI1238__.RAST.CDS.2577 or Aliivibrio_salmonicida_LFI1238__.RAST.CDS.561 or (Aliivibrio_salmonicida_LFI1238__.RAST.CDS.1644 or Aliivibrio_salmonicida_LFI1238__.RAST.CDS.1645) or Aliivibrio_salmonicida_LFI1238__.RAST.CDS.1030 or Aliivibrio_salmonicida_LFI1238__.RAST.CDS.764
   MetaNetX MNXR80879

8. Hydrolysis of L-methionyl-L-alanine, EC 3.4.11.23
   H2O + L-methionyl-L-alanine <=> L-alanine + L-methionine  (cytosol)
   Genes: Aliivibrio_salmonicida_LFI1238__.RAST.CDS.2577 or Aliivibrio_salmonicida_LFI1238__.RAST.CDS.561 or (Aliivibrio_salmonicida_LFI1238__.RAST.CDS.1645 or Aliivibrio_salmonicida_LFI1238__.RAST.CDS.1644) or Aliivibrio_salmonicida_LFI1238__.RAST.CDS.1030 or Aliivibrio_salmonicida_LFI1238__.RAST.CDS.764
   MetaNetX MNXR80876

9. Hydrolysis of Glycyl-L-methionine, EC 3.4.11.23
   Glycyl-L-methionine + H2O <=> Glycine + L-methionine  (cytosol)
   Genes: Aliivibrio_salmonicida_LFI1238__.RAST.CDS.2577 or Aliivibrio_salmonicida_LFI1238__.RAST.CDS.561 or (Aliivibrio_salmonicida_LFI1238__.RAST.CDS.1645 or Aliivibrio_salmonicida_LFI1238__.RAST.CDS.1644) or Aliivibrio_salmonicida_LFI1238__.RAST.CDS.1030 or Aliivibrio_salmonicida_LFI1238__.RAST.CDS.764
   MetaNetX MNXR63965

10. Hydrolysis of Glycyl-L-asparagine, EC 3.4.11.23
   Glycyl-L-asparagine + H2O <=> L-asparagine + Glycine  (cytosol)
   Genes: Aliivibrio_salmonicida_LFI1238__.RAST.CDS.2577 or Aliivibrio_salmonicida_LFI1238__.RAST.CDS.561 or (Aliivibrio_salmonicida_LFI1238__.RAST.CDS.1644 or Aliivibrio_salmonicida_LFI1238__.RAST.CDS.1645) or Aliivibrio_salmonicida_LFI1238__.RAST.CDS.1030 or Aliivibrio_salmonicida_LFI1238__.RAST.CDS.764
   MetaNetX MNXR63971

11. Hydrolysis of Glycyl-L-aspartate, EC 3.4.11.23
   Glycyl-L-aspartate + H2O <=> L-aspartate + Glycine  (cytosol)
   Genes: Aliivibrio_salmonicida_LFI1238__.RAST.CDS.2577 or Aliivibrio_salmonicida_LFI1238__.RAST.CDS.561 or (Aliivibrio_salmonicida_LFI1238__.RAST.CDS.1644 or Aliivibrio_salmonicida_LFI1238__.RAST.CDS.1645) or Aliivibrio_salmonicida_LFI1238__.RAST.CDS.1030 or Aliivibrio_salmonicida_LFI1238__.RAST.CDS.764
   MetaNetX MNXR63975

12. Hydrolysis of Glycyl-L-glutamine, EC 3.4.11.23
   Glycyl-L-glutamine + H2O <=> L-glutamine + Glycine  (cytosol)
   Genes: Aliivibrio_salmonicida_LFI1238__.RAST.CDS.2577 or Aliivibrio_salmonicida_LFI1238__.RAST.CDS.561 or (Aliivibrio_salmonicida_LFI1238__.RAST.CDS.1644 or Aliivibrio_salmonicida_LFI1238__.RAST.CDS.1645) or Aliivibrio_salmonicida_LFI1238__.RAST.CDS.1030 or Aliivibrio_salmonicida_LFI1238__.RAST.CDS.764
   MetaNetX MNXR63972

13. Hydrolysis of Glycyl-L-glutamate, EC 3.4.11.23
   Glycyl-L-glutamate + H2O <=> L-glutamate + Glycine  (cytosol)
   Genes: Aliivibrio_salmonicida_LFI1238__.RAST.CDS.2577 or Aliivibrio_salmonicida_LFI1238__.RAST.CDS.561 or (Aliivibrio_salmonicida_LFI1238__.RAST.CDS.1644 or Aliivibrio_salmonicida_LFI1238__.RAST.CDS.1645) or Aliivibrio_salmonicida_LFI1238__.RAST.CDS.1030 or Aliivibrio_salmonicida_LFI1238__.RAST.CDS.764
   MetaNetX MNXR63973

14. Hydrolysis of Glycylleucine, EC 3.4.11.2
   Glycylleucine + H2O <=> Glycine + L-leucine  (cytosol)
   Genes: Aliivibrio_salmonicida_LFI1238__.RAST.CDS.2577 or Aliivibrio_salmonicida_LFI1238__.RAST.CDS.561 or (Aliivibrio_salmonicida_LFI1238__.RAST.CDS.1644 or Aliivibrio_salmonicida_LFI1238__.RAST.CDS.1645) or Aliivibrio_salmonicida_LFI1238__.RAST.CDS.1030 or Aliivibrio_salmonicida_LFI1238__.RAST.CDS.764
   MetaNetX MNXR100349

15. Hydrolysis of Glycylphenylalanine, EC 3.4.11.2
   Glycylphenylalanine + H2O <=> Glycine + L-phenylalanine  (cytosol)
   Genes: Aliivibrio_salmonicida_LFI1238__.RAST.CDS.2577 or Aliivibrio_salmonicida_LFI1238__.RAST.CDS.561 or (Aliivibrio_salmonicida_LFI1238__.RAST.CDS.1644 or Aliivibrio_salmonicida_LFI1238__.RAST.CDS.1645) or Aliivibrio_salmonicida_LFI1238__.RAST.CDS.1030 or Aliivibrio_salmonicida_LFI1238__.RAST.CDS.764
   MetaNetX MNXR100357

16. Hydrolysis of Prolylglycine, EC 3.4.13.18
   Glycylproline + H2O <=> Glycine + L-proline  (cytosol)
   Genes: Aliivibrio_salmonicida_LFI1238__.RAST.CDS.2577 or Aliivibrio_salmonicida_LFI1238__.RAST.CDS.561 or (Aliivibrio_salmonicida_LFI1238__.RAST.CDS.1645 or Aliivibrio_salmonicida_LFI1238__.RAST.CDS.1644) or Aliivibrio_salmonicida_LFI1238__.RAST.CDS.1030 or Aliivibrio_salmonicida_LFI1238__.RAST.CDS.764
   MetaNetX MNXR100360

17. Hydrolysis of Glycyl-L-tyrosine, EC 3.4.11.23
   Glycyl-L-tyrosine + H2O <=> Glycine + L-tyrosine  (cytosol)
   Genes: Aliivibrio_salmonicida_LFI1238__.RAST.CDS.2577 or Aliivibrio_salmonicida_LFI1238__.RAST.CDS.561 or (Aliivibrio_salmonicida_LFI1238__.RAST.CDS.1644 or Aliivibrio_salmonicida_LFI1238__.RAST.CDS.1645) or Aliivibrio_salmonicida_LFI1238__.RAST.CDS.1030 or Aliivibrio_salmonicida_LFI1238__.RAST.CDS.764
   MetaNetX MNXR29607

18. Gly-Cys aminopeptidase
   Gly-Cys + H2O => L-cysteine + Glycine  (cytosol)
   Genes: Aliivibrio_salmonicida_LFI1238__.RAST.CDS.2577 or Aliivibrio_salmonicida_LFI1238__.RAST.CDS.561 or (Aliivibrio_salmonicida_LFI1238__.RAST.CDS.1644 or Aliivibrio_salmonicida_LFI1238__.RAST.CDS.1645) or Aliivibrio_salmonicida_LFI1238__.RAST.CDS.1030 or Aliivibrio_salmonicida_LFI1238__.RAST.CDS.764
   MetaNetX MNXR29604

Genes: Aliivibrio_salmonicida_LFI1238__.RAST.CDS.2577, Aliivibrio_salmonicida_LFI1238__.RAST.CDS.561, Aliivibrio_salmonicida_LFI1238__.RAST.CDS.1644, Aliivibrio_salmonicida_LFI1238__.RAST.CDS.1645, Aliivibrio_salmonicida_LFI1238__.RAST.CDS.1030, Aliivibrio_salmonicida_LFI1238__.RAST.CDS.764

Subsystem: Peptide metabolism